Organism: Pelagerythrobacter rhizovicinus. Proteins placed by automatic annotation (unreviewed entries).

Sub-pathway: XMP from IMP
Step 1 of 1: IMP dehydrogenase (EC 1.1.1.205). Genes: guaB (ETX26_03500, A0A4V1QWM4)
  IMP + NAD(+) + H2O = XMP + NADH + H(+) [RHEA:11708]

Pathway: XMP biosynthesis via de novo pathway (purine metabolism) in Pelagerythrobacter rhizovicinus.
